# Protein homeostasis > autophagy > nucleation complexes > phosphatidylinositol 3-kinase component VPS34/PI3K

Organism: Asparagus officinalis
Source: MapMan bin assignment (PLAZA 5.0)

Genes assigned to this bin (1):
- evm.TU.AsparagusV1_06.632.V1.1

Identifier: 19.3.2.1
Parent bin: Protein homeostasis > autophagy > nucleation complexes
